# Valine, leucine and isoleucine biosynthesis - Syntrophobotulus glycolicus
KEGG pathway sgy00290
Organism: Syntrophobotulus glycolicus (Prokaryotes > Bacteria > Clostridia > Syntrophobotulus)
Projected from a reference pathway through KEGG orthologs, so not all of it need apply to this organism.
Class: Metabolism > Amino acid metabolism

[Valine/isoleucine biosynthesis, pyruvate => valine / 2-oxobutanoate => isoleucine (module M00019, complete in this genome)]
Step 1: Pyruvate => (S)-2-Acetolactate. (S)-2-Acetolactate + CO2 <=> 2 Pyruvate (R00226, EC 2.2.1.6). Catalysed by acetolactate synthase I/II/III large subunit: Sgly_2112, Sgly_2158, Sgly_3092; acetolactate synthase I/III small subunit: Sgly_2111, Sgly_2157.
Step 2: (S)-2-Acetolactate <=> 3-Hydroxy-3-methyl-2-oxobutanoic acid (R05071, EC 1.1.1.86). Catalysed by ketol-acid reductoisomerase: Sgly_2156.
Step 3: 3-Hydroxy-3-methyl-2-oxobutanoic acid <=> (R)-2,3-Dihydroxy-3-methylbutanoate. (R)-2,3-Dihydroxy-3-methylbutanoate + NADP+ <=> 3-Hydroxy-3-methyl-2-oxobutanoic acid + NADPH + H+ (R04440, EC 1.1.1.86). Catalysed by ketol-acid reductoisomerase: Sgly_2156.
- Alternative to steps 2-3: (S)-2-Acetolactate => (R)-2,3-Dihydroxy-3-methylbutanoate. (R)-2,3-Dihydroxy-3-methylbutanoate + NADP+ <=> (S)-2-Acetolactate + NADPH + H+ (R04439, EC 1.1.1.86). Catalysed by ketol-acid reductoisomerase: Sgly_2156.
Step 4: (R)-2,3-Dihydroxy-3-methylbutanoate => 3-Methyl-2-oxobutanoic acid. (R)-2,3-Dihydroxy-3-methylbutanoate <=> 3-Methyl-2-oxobutanoic acid + H2O (R04441, EC 4.2.1.9). Catalysed by dihydroxy-acid dehydratase: Sgly_2159.
Step 5: 3-Methyl-2-oxobutanoic acid => L-Valine. L-Valine + 2-Oxoglutarate <=> 3-Methyl-2-oxobutanoic acid + L-Glutamate (R01214, EC 2.6.1.42). Catalysed by branched-chain amino acid aminotransferase: Sgly_2160.
Step 6: New starting compound: 2-Oxobutanoate => (S)-2-Aceto-2-hydroxybutanoate. Pyruvate + 2-Oxobutanoate <=> (S)-2-Aceto-2-hydroxybutanoate + CO2 (R08648, EC 2.2.1.6). Catalysed by acetolactate synthase I/II/III large subunit: Sgly_2112, Sgly_2158, Sgly_3092; acetolactate synthase I/III small subunit: Sgly_2111, Sgly_2157.
Step 7: (S)-2-Aceto-2-hydroxybutanoate <=> (R)-3-Hydroxy-3-methyl-2-oxopentanoate (R05069, EC 1.1.1.86). Catalysed by ketol-acid reductoisomerase: Sgly_2156.
Step 8: (R)-3-Hydroxy-3-methyl-2-oxopentanoate <=> (R)-2,3-Dihydroxy-3-methylpentanoate. (R)-2,3-Dihydroxy-3-methylpentanoate + NADP+ <=> (R)-3-Hydroxy-3-methyl-2-oxopentanoate + NADPH + H+ (R05068, EC 1.1.1.86). Catalysed by ketol-acid reductoisomerase: Sgly_2156.
Step 9: (R)-2,3-Dihydroxy-3-methylpentanoate => (S)-3-Methyl-2-oxopentanoic acid. (R)-2,3-Dihydroxy-3-methylpentanoate <=> (S)-3-Methyl-2-oxopentanoic acid + H2O (R05070, EC 4.2.1.9). Catalysed by dihydroxy-acid dehydratase: Sgly_2159.
Step 10: (S)-3-Methyl-2-oxopentanoic acid => L-Isoleucine. L-Isoleucine + 2-Oxoglutarate <=> (S)-3-Methyl-2-oxopentanoic acid + L-Glutamate (R02199, EC 2.6.1.42). Catalysed by branched-chain amino acid aminotransferase: Sgly_2160.

[Leucine biosynthesis, 2-oxoisovalerate => 2-oxoisocaproate (module M00432, complete in this genome)]
Step 1: 3-Methyl-2-oxobutanoic acid + Acetyl-CoA => alpha-Isopropylmalate. alpha-Isopropylmalate + CoA <=> Acetyl-CoA + 3-Methyl-2-oxobutanoic acid + H2O (R01213, EC 2.3.3.13). Catalysed by 2-isopropylmalate synthase: Sgly_2155, Sgly_2170, Sgly_2475, Sgly_2832.
Step 2: alpha-Isopropylmalate <=> (2R,3S)-3-Isopropylmalate. alpha-Isopropylmalate <=> 2-Isopropylmaleate + H2O (R03968, EC 4.2.1.33). Catalysed by 3-isopropylmalate/(R)-2-methylmalate dehydratase large subunit: Sgly_2154; 3-isopropylmalate/(R)-2-methylmalate dehydratase small subunit: Sgly_2153. Then: (2R,3S)-3-Isopropylmalate <=> 2-Isopropylmaleate + H2O (R04001, EC 4.2.1.33). Catalysed by 3-isopropylmalate/(R)-2-methylmalate dehydratase large subunit: Sgly_2154; 3-isopropylmalate/(R)-2-methylmalate dehydratase small subunit: Sgly_2153.
Step 3: (2R,3S)-3-Isopropylmalate => 4-Methyl-2-oxopentanoate. (2R,3S)-3-Isopropylmalate + NAD+ <=> (2S)-2-Isopropyl-3-oxosuccinate + NADH + H+ (R04426, EC 1.1.1.85). Catalysed by 3-isopropylmalate dehydrogenase: Sgly_2152. Then: 4-Methyl-2-oxopentanoate + CO2 <=> (2S)-2-Isopropyl-3-oxosuccinate (R01652). Non-enzymatic.

[Isoleucine biosynthesis, pyruvate => 2-oxobutanoate (module M00535, partly present)]
Step 1: Pyruvate => (R)-2-Methylmalate. Reaction R07399. No gene is listed for this step.
Step 2: (R)-2-Methylmalate => 2-Methylmaleate. (R)-2-Methylmalate <=> 2-Methylmaleate + H2O (R03896, EC 4.2.1.35). Catalysed by 3-isopropylmalate/(R)-2-methylmalate dehydratase large subunit: Sgly_2154; 3-isopropylmalate/(R)-2-methylmalate dehydratase small subunit: Sgly_2153.
Step 3: 2-Methylmaleate => D-erythro-3-Methylmalate. 2-Methylmaleate + H2O <=> D-erythro-3-Methylmalate (R03898, EC 4.2.1.35). Catalysed by 3-isopropylmalate/(R)-2-methylmalate dehydratase large subunit: Sgly_2154; 3-isopropylmalate/(R)-2-methylmalate dehydratase small subunit: Sgly_2153.
Step 4: D-erythro-3-Methylmalate => 2-Oxobutanoate. 2-Oxobutanoate + CO2 + NADH + H+ <=> D-erythro-3-Methylmalate + NAD+ (R00994, EC 1.1.1.85). Catalysed by 3-isopropylmalate dehydrogenase: Sgly_2152.

[Further reactions]
- L-Leucine <=> 4-Methyl-2-oxopentanoate. L-Leucine + 2-Oxoglutarate <=> 4-Methyl-2-oxopentanoate + L-Glutamate (R01090, EC 2.6.1.42). Catalysed by branched-chain amino acid aminotransferase: Sgly_2160.

[Modules complete in this genome]
- Valine/isoleucine biosynthesis, pyruvate => valine / 2-oxobutanoate => isoleucine (M00019)
- Leucine biosynthesis, 2-oxoisovalerate => 2-oxoisocaproate (M00432)
